Organism: Marinobacter adhaerens HP15. Proteins placed by automatic annotation (unreviewed entries).

Member: anhydro-N-acetylmuramic acid kinase (EC 2.7.1.170). Genes: anmK (HP15_356, E4PLW4)
  1,6-anhydro-N-acetyl-beta-muramate + ATP + H2O = N-acetyl-D-muramate 6-phosphate + ADP + H(+) [RHEA:24952]

Pathway: 1,6-anhydro-N-acetylmuramate degradation (amino-sugar metabolism) in Marinobacter adhaerens HP15.
